A KEGG organism pathway
Organism: Haematospirillum jordaniae (Prokaryotes > Bacteria > Alphaproteobacteria > Haematospirillum)
Genes are placed on KEGG's reference pathway by orthology. The organism may not use every step.

## Reactions
  Propenoyl-CoA <=> 3-Hydroxypropionyl-CoA. 3-Hydroxypropionyl-CoA <=> Propenoyl-CoA + H2O (R03045, EC 4.2.1.17). Catalysed by enoyl-CoA hydratase: AY555_04425.
  beta-Alanine => Pantothenate. ATP + (R)-Pantoate + beta-Alanine <=> AMP + Diphosphate + Pantothenate (R02473, EC 6.3.2.1). Catalysed by pantoate--beta-alanine ligase: AY555_05270.
  Malonyl-CoA => Acetyl-CoA. Malonyl-CoA <=> Acetyl-CoA + CO2 (R00233, EC 4.1.1.9). Catalysed by malonyl-CoA decarboxylase: AY555_08050.

Name of this pathway: beta-Alanine metabolism - Haematospirillum jordaniae
KEGG pathway hjo00410
Class: Metabolism > Metabolism of other amino acids
